Protein biosynthesis > organelle machinery > plastidial ribosome > small ribosomal subunit proteome > component psRPS18
Capsicum annuum, MapMan bin assignment (PLAZA 5.0)

Identifier: 17.7.2.2.18
Parent bin: Protein biosynthesis > organelle machinery > plastidial ribosome > small ribosomal subunit proteome

Genes assigned to this bin (8):
CAN.G1148.10 CAN.G1314.4 CAN.G1753.2 CAN.G2018.14 CAN.G2018.6 CAN.G3365.4 CAN.G438.84 CAN.G561.9
